TCA cycle in Mesoflavibacter profundi YC1039

Genome GCF_014764305.1 (Bacteroidota); 12 of 16 orthologous groups present.

- GltA, Citrate synthase (COG0372; EC 2.3.3.16): IFB02_RS08880 (WP_106687643.1, 428 aa)
  oxaloacetate + acetyl-CoA + H2O = citrate + CoA + H(+)
- AcnA, Aconitase A (COG1048; EC 4.2.1.3): IFB02_RS10360 (WP_191072729.1, 755 aa)
  citrate = D-threo-isocitrate
- AcnB, Aconitase B (COG1049; EC 4.2.1.3): IFB02_RS10355 (WP_106687298.1, 926 aa)
  citrate = D-threo-isocitrate
- IcdM, Isocitrate dehydrogenase (COG2838; EC 1.1.1.42): IFB02_RS10560 (WP_106688321.1, 741 aa)
  D-threo-isocitrate + NADP(+) = 2-oxoglutarate + CO2 + NADPH
- LeuB, Isocitrate dehydrogenase (COG0473; EC 1.1.1.42): IFB02_RS03150 (WP_106686962.1, 372 aa)
  D-threo-isocitrate + NADP(+) = 2-oxoglutarate + CO2 + NADPH
- SucA, 2-oxoglutarate dehydrogenase complex, dehydrogenase (E1) component (COG0567; EC 1.2.4.2): IFB02_RS07180 (WP_106687417.1, 918 aa)
  N(6)-[(R)-lipoyl]-L-lysyl-[protein] + 2-oxoglutarate + H(+) = N(6)-[(R)-S(8)-succinyldihydrolipoyl]-L-lysyl-[protein] + CO2
- SucD, Succinyl-CoA synthetase, alpha subunit (COG0074; EC 6.2.1.5): IFB02_RS12710 (WP_106688745.1, 290 aa)
  succinate + ATP + CoA = succinyl-CoA + ADP + phosphate
- SucC, Succinyl-CoA synthetase, beta subunit (COG0045; EC 6.2.1.5): IFB02_RS09470 (WP_106687137.1, 397 aa)
  succinate + ATP + CoA = succinyl-CoA + ADP + phosphate
- SdhA, Succinate dehydrogenase, flavoprotein subunit (COG1053; EC 1.3.5.1): IFB02_RS04580 (WP_106687888.1, 665 aa)
  a quinone + succinate = fumarate + a quinol
- SdhB/FrdB, Succinate dehydrogenase, Fe-S protein subunit (COG0479; EC 1.3.5.1): IFB02_RS04570 (WP_106687886.1, 248 aa)
  a quinone + succinate = fumarate + a quinol
- FumC, Fumarase hydratase, class II (COG0114; EC 4.2.1.2): IFB02_RS13095 (WP_106688818.1, 465 aa)
  (S)-malate = fumarate + H2O
- Mdh, Malate dehydrogenase (COG0039; EC 1.1.1.37): IFB02_RS09010 (WP_106687620.1, 308 aa)
  (S)-malate + NAD(+) = oxaloacetate + NADH + H(+)
Not found in this genome: Icd (COG0538), TtdA (COG1951), FumA (COG1838), AllD (COG2055)
